Cyanoamino acid metabolism - Antarcticirhabdus aurantiaca
KEGG pathway jav00460
Organism: Antarcticirhabdus aurantiaca (Prokaryotes > Bacteria > Alphaproteobacteria > Antarcticirhabdus)
Derived from the reference map by orthology, which does not show that the pathway is active here.
Class: Metabolism > Metabolism of other amino acids

Reactions
L-Asparagine => L-Aspartate. L-Asparagine + H2O <=> L-Aspartate + Ammonia (R00485, EC 3.5.1.1). Catalysed by L-asparaginase: OXU80_16705.
3-Cyano-L-alanine => gamma-Glutamyl-beta-cyanoalanine. 3-Cyano-L-alanine + L-Glutamate <=> gamma-Glutamyl-beta-cyanoalanine + H2O (R03970, EC 2.3.2.2). Catalysed by gamma-glutamyltranspeptidase / glutathione hydrolase: ggt (OXU80_20940).
3-Aminopropiononitrile => gamma-Glutamyl-beta-aminopropiononitrile. 3-Aminopropiononitrile + L-Glutamate <=> gamma-Glutamyl-beta-aminopropiononitrile + H2O (R03971, EC 2.3.2.2). Catalysed by gamma-glutamyltranspeptidase / glutathione hydrolase: ggt.
Dhurrin => (S)-4-Hydroxymandelonitrile. Dhurrin + H2O <=> (S)-4-Hydroxymandelonitrile + beta-D-Glucose (R10035, EC 3.2.1.21). Catalysed by beta-glucosidase: OXU80_21805, OXU80_26975.
Glycine <=> L-Serine. 5,10-Methylenetetrahydrofolate + Glycine + H2O <=> Tetrahydrofolate + L-Serine (R00945, EC 2.1.2.1). Catalysed by glycine hydroxymethyltransferase: OXU80_12780, OXU80_16350.
Prunasin => Mandelonitrile. Prunasin + H2O <=> Mandelonitrile + D-Glucose (R02558, EC 3.2.1.21). Catalysed by beta-glucosidase: OXU80_21805, OXU80_26975.
Amygdalin => Prunasin. Prunasin + D-Glucose <=> Amygdalin + H2O (R02985, EC 3.2.1.21). Catalysed by beta-glucosidase: OXU80_21805, OXU80_26975.
Lotaustralin => (2R)-2-Hydroxy-2-methylbutanenitrile. Lotaustralin + H2O <=> (2R)-2-Hydroxy-2-methylbutanenitrile + beta-D-Glucose (R10039, EC 3.2.1.21). Catalysed by beta-glucosidase: OXU80_21805, OXU80_26975.
Linamarin => Acetone cyanohydrin. Linamarin + H2O <=> Acetone cyanohydrin + beta-D-Glucose (R10040, EC 3.2.1.21). Catalysed by beta-glucosidase: OXU80_21805, OXU80_26975.
